MapMan bin: Multi-process regulation > phosphatidylinositol and inositol phosphate system > biosynthesis
Species: Punica granatum
Database: MapMan bin assignment (PLAZA 5.0)
Identifier: 27.5.1
Parent bin: Multi-process regulation > phosphatidylinositol and inositol phosphate system
Child terms with annotated genes: Multi-process regulation > phosphatidylinositol and inositol phosphate system > biosynthesis > phosphatidylinositol synthase (PIS) (2); Multi-process regulation > phosphatidylinositol and inositol phosphate system > biosynthesis > lyso-phosphatidylinositol acyltransferase (LPIAT) (1); Multi-process regulation > phosphatidylinositol and inositol phosphate system > biosynthesis > myo-inositol-1-phosphate synthase (MIPS) (2); Multi-process regulation > phosphatidylinositol and inositol phosphate system > biosynthesis > phosphatidylinositol kinase activities (23); Multi-process regulation > phosphatidylinositol and inositol phosphate system > biosynthesis > inositol phosphate kinase activities (10)

Multi-process regulation > phosphatidylinositol and inositol phosphate system > biosynthesis > phosphatidylinositol synthase (PIS) (2):
PGR042G1915, PGR142G1861

Multi-process regulation > phosphatidylinositol and inositol phosphate system > biosynthesis > lyso-phosphatidylinositol acyltransferase (LPIAT) (1):
PGR083G0155

Multi-process regulation > phosphatidylinositol and inositol phosphate system > biosynthesis > myo-inositol-1-phosphate synthase (MIPS) (2):
PGR004G2360, PGR102G3193

Multi-process regulation > phosphatidylinositol and inositol phosphate system > biosynthesis > phosphatidylinositol kinase activities (23):
- PGR004G2655
- PGR031G0350
- PGR031G1303
- PGR031G2030
- PGR031G2563
- PGR031G3141
- PGR042G2422
- PGR042G2828
- PGR042G3271
- PGR042G3748
- PGR044G0543
- PGR044G2389
- PGR044G2758
- PGR079G0002
- PGR102G1236
- PGR119G0653
- PGR119G0726
- PGR119G1407
- PGR119G1808
- PGR142G0042
- PGR142G1267
- PGR142G2708
- PGR142G3245

Multi-process regulation > phosphatidylinositol and inositol phosphate system > biosynthesis > inositol phosphate kinase activities (10):
- PGR142G1188
- PGR042G1080
- PGR142G4016
- PGR142G4275
- PGR031G1797
- PGR042G1380
- PGR031G2073
- PGR083G1519
- PGR142G2597
- PGR102G1650
